Carbohydrate-active enzymes of one genome, by CAZy family (locus or protein name [GenBank protein]).
Glycoside Hydrolases (GH) in 39 proteins; GlycosylTransferases (GT) in 36 proteins; Polysaccharide Lyases (PL) in 7 proteins; Carbohydrate Esterases (CE) in 6 proteins; Auxiliary Activitys (AA) in 1 proteins; Carbohydrate-Binding Modules (CBM) in 9 proteins

GH1 (1): ISU54_05495 [QPA64223.1]
GH2 (1): ISU54_11025 [QPA61571.1]
GH3 (3): ISU54_02430 [QPA63670.1]; ISU54_11215 (NagZ) [QPA61606.1]; ISU54_14355 [QPA62161.1]
GH4 (1): ISU54_00825 [QPA63387.1]
GH5 (1): ISU54_03010 [QPA63776.1]
GH8 (1): ISU54_01380 (BcsZ) (fragment) [QPA63491.1]
GH13 (2): ISU54_19240 (TreC) [QPA63019.1]; ISU54_00085 [QPA63252.1]
GH23 (4): ISU54_01635 (SltY) [QPA63526.1]; ISU54_13465 (MltF) [QPA62010.1]; ISU54_10630 [QPA61496.1]; ISU54_03415 (MltC) [QPA63846.1]
GH23+CBM50+CBM50 (1): ISU54_04650 (MltD) [QPA64070.1]
GH24 (1): ISU54_08990 [QPA64842.1]
GH31 (1): ISU54_03970 [QPA63948.1]
GH36 (1): ISU54_07120 [QPA64519.1]
GH42 (1): ISU54_03950 [QPA63944.1]
GH53 (1): ISU54_03945 [QPA63943.1]
GH73 (1): ISU54_07525 (FlgJ) [QPA64589.1]
GH77 (1): ISU54_01020 (MalQ) [QPA63425.1]
GH94 (1): ISU54_02400 [QPA63664.1]
GH102 (1): ISU54_04340 (MltA) [QPA64016.1]
GH103 (2): ISU54_08905 [QPA64827.1]; ISU54_12395 (MltB) [QPA61818.1]
GH105 (1): ISU54_04010 [QPA63956.1]
GH130 (1): ISU54_11500 [QPA61659.1]
GH154 (1): ISU54_03995 [QPA63953.1]
GH192 (1): ISU54_02390 [QPA63662.1]
GHnc (5): ISU54_03330 [QPA63833.1]; ISU54_03355 [QPA63837.1]; ISU54_06580 [QPA64420.1]; ISU54_06595 [QPA64423.1]; ISU54_11270 (MltG) [QPA61616.1]
GT1 (1): ISU54_08430 [QPA64740.1]
GT2 (7): ISU54_00735 [QPA63369.1]; ISU54_14625 [QPA62209.1]; ISU54_08270 [QPA64713.1]; ISU54_10545 (ArnC) [QPA61482.1]; ISU54_14590 [QPA62204.1]; ISU54_08420 [QPA64738.1]; ISU54_19620 [QPA63090.1]
GT4 (2): ISU54_14620 [QPA62208.1]; ISU54_14610 [QPA62207.1]
GT5 (1): ISU54_01085 (GlgA) [QPA63437.1]
GT9 (4): ISU54_19970 (RfaQ) [QPA63148.1]; ISU54_19630 (RfaC) [QPA63091.1]; ISU54_19635 (RfaF) [QPA63092.1]; ISU54_00740 [QPA63370.1]
GT19 (1): ISU54_04515 (LpxB) [QPA64051.1]
GT25 (1): ISU54_06130 [QPA64337.1]
GT26 (1): ISU54_18215 (RffM) [QPA62844.1]
GT28 (1): ISU54_02120 (MurG) [QPA63615.1]
GT30 (1): ISU54_19625 (WaaA) [QPA65226.1]
GT35 (3): ISU54_01030 (fragment) [QPA63427.1]; ISU54_01025 (MalP) (fragment) [QPA63426.1]; ISU54_01080 (GlgP) [QPA63436.1]
GT41 (1): ISU54_15265 [QPA62327.1]
GT51 (4): ISU54_19445 (MtgA) [QPA63058.1]; ISU54_16055 (MrcB) [QPA62464.1]; ISU54_14280 (PbpC) [QPA65174.1]; ISU54_00930 (MrcA) [QPA63407.1]
GT56 (1): ISU54_18225 [QPA62846.1]
GT60 (1): ISU54_12370 [QPA61813.1]
GT83 (1): ISU54_10530 (ArnT) [QPA61479.1]
GT108 (1): ISU54_11495 [QPA61658.1]
GT119 (2): ISU54_02115 (FtsW) [QPA63614.1]; ISU54_14125 (MrdB) [QPA62122.1]
GT120 (1): ISU54_18220 (WzyE) [QPA62845.1]
GT121 (1): ISU54_19965 [QPA63147.1]
PL2 (2): ISU54_01365 [QPA63488.1]; ISU54_10695 [QPA61509.1]
PL8 (1): ISU54_04080 [QPA63970.1]
PL17 (1): ISU54_16455 [QPA62536.1]
PL22 (1): ISU54_10745 (OgL) [QPA61519.1]
PL38 (2): ISU54_16425 [QPA62530.1]; ISU54_16450 [QPA62535.1]
CE4 (1): ISU54_04685 (fragment) [QPA64075.1]
CE4+GH153 (1): ISU54_08265 (PgaB) [QPA64712.1]
CE8 (1): ISU54_19935 [QPA63141.1]
CE9 (2): ISU54_04020 (NagA) [QPA63958.1]; ISU54_13985 (NagA) [QPA62101.1]
CE11 (1): ISU54_02150 (LpxC) [QPA65055.1]
AA10 (1): ISU54_15175 [QPA62309.1]
CBM12 (1): ISU54_17175 [QPA62668.1]
CBM32 (1): ISU54_01360 [QPA63487.1]
CBM34+GH13 (1): ISU54_15065 (MalZ) [QPA62289.1]
CBM48+GH13 (2): ISU54_01100 (GlgB) [QPA63440.1]; ISU54_01095 (GlgX) [QPA63439.1]
CBM50 (2): ISU54_15855 (NlpD) [QPA62427.1]; ISU54_08805 (MepM) [QPA64809.1]
CBM50+CBM50 (1): ISU54_16875 (AmiB) [QPA62616.1]

This is Yersinia pestis C-781.